Porphyrin metabolism - Rhodoluna sp. KAS3
KEGG pathway rhok00860
Organism: Rhodoluna sp. KAS3 (Prokaryotes > Bacteria > Actinomycetota > Rhodoluna)
Projected from a reference pathway through KEGG orthologs, so not all of it need apply to this organism.
Only part of this genome's gene assignments is listed here.
Class: Metabolism > Metabolism of cofactors and vitamins

Porphyrins are a group of chemical compounds with the backbone ring structure consisting of four linked pyrrole units. Metal complexes of porphyrins, as well as those of corrinoids with the one-carbon shorter ring structure, play important biological roles. They include iron-containing heme, magnesium-containing chlorophyll, nickel-containing coenzyme F430 and cobalt-containing cobamide (such as vitamin B12 coenzyme) as shown in this map.

Reactions:
L-Glutamate => L-Glutamyl-tRNA(Glu). tRNA(Glu) + L-Glutamate + ATP <=> L-Glutamyl-tRNA(Glu) + Diphosphate + AMP (R05578, EC 6.1.1.17). Catalysed by glutamyl-tRNA synthetase: gltX (RKAS3_03150).
L-Glutamyl-tRNA(Glu) => (S)-4-Amino-5-oxopentanoate. L-Glutamyl-tRNA(Glu) + NADPH + H+ <=> (S)-4-Amino-5-oxopentanoate + tRNA(Glu) + NADP+ (R04109, EC 1.2.1.70). Catalysed by glutamyl-tRNA reductase: hemA (RKAS3_00680).
5-Aminolevulinate => Porphobilinogen. 2 5-Aminolevulinate <=> Porphobilinogen + 2 H2O (R00036, EC 4.2.1.24). Catalysed by porphobilinogen synthase: RKAS3_00660.
Protoporphyrin => Heme. Protoporphyrin + Fe2+ <=> Heme + 2 H+ (R00310, EC 4.98.1.1). Catalysed by protoporphyrin/coproporphyrin ferrochelatase: hemH (RKAS3_00720).
Coproporphyrin III => Fe-coproporphyrin III. Fe-coproporphyrin III + 2 H+ <=> Coproporphyrin III + Fe2+ (R11329, EC 4.99.1.9). Catalysed by protoporphyrin/coproporphyrin ferrochelatase: hemH.
Heme => Heme O. Heme + H2O + trans,trans-Farnesyl diphosphate <=> Heme O + Diphosphate (R07411, EC 2.5.1.141). Catalysed by heme o synthase: cyoE (RKAS3_05670).
